# Protein homeostasis > ubiquitin-proteasome system > N-degron pathways > Pro/N-degron pathway

Organism: Arabidopsis thaliana
Source: MapMan bin assignment (MapMan store resource 532)

Protein homeostasis > ubiquitin-proteasome system > N-degron pathways > Pro/N-degron pathway > GID ubiquitination complex (20):
AT1G11110, AT1G51350, AT1G61150, AT2G22690, AT2G37680, AT3G55070, AT4G09200, AT4G09250, AT4G09300, AT4G09310, AT4G09340, AT4G37880, AT5G08560, AT5G09630, AT5G43920, RanBPM, UBC4, UBC5, UBC6, UBP14

Identifier: 19.2.1.3
Parent bin: Protein homeostasis > ubiquitin-proteasome system > N-degron pathways
Child terms with annotated genes: Protein homeostasis > ubiquitin-proteasome system > N-degron pathways > Pro/N-degron pathway > GID ubiquitination complex (20)
